A KEGG organism pathway
Organism: Oryzomicrobium terrae (Prokaryotes > Bacteria > Betaproteobacteria > Oryzomicrobium)
Projected from a reference pathway through KEGG orthologs, so not all of it need apply to this organism.
Only part of this genome's gene assignments is listed here.

Genes:
flgA (OTERR_08890): flagellar basal body P-ring formation protein FlgA [K02386]
flgB (OTERR_00100): flagellar basal-body rod protein FlgB [K02387]
flgB (OTERR_08900): flagellar basal-body rod protein FlgB [K02387]
flgC (OTERR_08910): flagellar basal-body rod protein FlgC [K02388]
flgD (OTERR_08920): flagellar basal-body rod modification protein FlgD [K02389]
flgE (OTERR_08930): flagellar hook protein FlgE [K02390]
flgF (OTERR_08940): flagellar basal-body rod protein FlgF [K02391]
flgG (OTERR_08950): flagellar basal-body rod protein FlgG [K02392]
flgH (OTERR_08960): flagellar L-ring protein FlgH [K02393]
flgI (OTERR_08970): flagellar P-ring protein FlgI [K02394]
flgJ (OTERR_08980): peptidoglycan hydrolase FlgJ [K02395]
flgK (OTERR_08990): flagellar hook-associated protein 1 [K02396]
flgL (OTERR_09000): flagellar hook-associated protein 3 FlgL [K02397]
flgM (OTERR_08880): negative regulator of flagellin synthesis FlgM [K02398]
flgN (OTERR_08870): flagellar biosynthesis protein FlgN [K02399]
flhA (OTERR_08810): flagellar biosynthesis protein FlhA [K02400]
flhB (OTERR_08800): flagellar biosynthesis protein FlhB [K02401]
fliA (OTERR_08840): RNA polymerase sigma factor FliA [K02405]
flgL (OTERR_09250): flagellin [K02406]
flgL (OTERR_09410): flagellin [K02406]
fliC (OTERR_17690): flagellin [K02406]
fliD (OTERR_09230): flagellar hook-associated protein 2 [K02407]
fliE (OTERR_09170): flagellar hook-basal body complex protein FliE [K02408]
fliF (OTERR_09140): flagellar M-ring protein FliF [K02409]
fliG (OTERR_09130): flagellar motor switch protein FliG [K02410]
fliH (OTERR_09120): flagellar assembly protein FliH [K02411]
fliI (OTERR_09110): flagellum-specific ATP synthase [K02412; EC 7.4.2.8]
fliJ (OTERR_09100): flagellar protein FliJ [K02413]
fliK (OTERR_09090): flagellar hook-length control protein FliK [K02414]
fliL (OTERR_09080): flagellar protein FliL [K02415]
fliM (OTERR_09070): flagellar motor switch protein FliM [K02416]
fliN (OTERR_09060): flagellar motor switch protein FliN [K02417]
fliOZ (OTERR_09050): flagellar protein FliO/FliZ [K02418]
fliP (OTERR_09040): flagellar biosynthesis protein FliP [K02419]
fliQ (OTERR_09030): flagellar biosynthesis protein FliQ [K02420]
fliR (OTERR_09020): flagellar biosynthesis protein FliR [K02421]
fliS (OTERR_09220): flagellar secretion chaperone FliS [K02422]
fliT (OTERR_09210): flagellar protein FliT [K02423]
motA (OTERR_08700): chemotaxis protein MotA [K02556]
motC (OTERR_08850): chemotaxis protein MotA [K02556]
motB (OTERR_08710): chemotaxis protein MotB [K02557]
motD (OTERR_08860): chemotaxis protein MotB [K02557]
rpoD (OTERR_26890): RNA polymerase primary sigma factor [K03086]
rpoN (OTERR_30680): RNA polymerase sigma-54 factor [K03092]
fleR (OTERR_09160): two-component system, response regulator FlrC [K10943]

This pathway is Flagellar assembly - Oryzomicrobium terrae.
KEGG pathway otr02040
Class: Cellular Processes > Cell motility
